A KEGG organism pathway
Organism: Actinobacillus porcitonsillarum (Prokaryotes > Bacteria > other Gammaproteobacteria > Actinobacillus)
Derived from the reference map by orthology, which does not show that the pathway is active here.

[Genes]
- DDU33_08405: HlyD family type I secretion periplasmic adaptor subunit [K11003]
- DDU33_08400: type I secretion system permease/ATPase [K11004]
- secD (DDU33_06475): protein translocase subunit SecD [K03072]
- secF (DDU33_06480): protein translocase subunit SecF [K03074]
- DDU33_03400: preprotein translocase subunit SecE [K03073]
- DDU33_08675: preprotein translocase subunit SecG [K03075]
- DDU33_02115: preprotein translocase subunit SecY [K03076]
- DDU33_06470: preprotein translocase subunit YajC [K03210]
- DDU33_04060: membrane protein insertase YidC [K03217]
- DDU33_10745: preprotein translocase subunit SecA [K03070; EC 7.4.2.8]
- DDU33_10685: signal recognition particle-docking protein FtsY [K03110]
- DDU33_01725: protein-export chaperone SecB [K03071]
- DDU33_02230: signal recognition particle protein [K03106; EC 3.6.5.4]
- DDU33_01500: Sec-independent protein translocase subunit TatA [K03116]
- DDU33_01505: Sec-independent protein translocase TatB [K03117]
- tatC (DDU33_01510): twin-arginine translocase subunit TatC [K03118]

The pathway described above: Bacterial secretion system - Actinobacillus porcitonsillarum
KEGG pathway apor03070
Class: Environmental Information Processing > Membrane transport
